Phosphatidylinositol phosphate biosynthesis in Oreocharis arfaki

Class: Phospholipid metabolism. Proteins placed by automatic annotation (unreviewed entries).

Member: phosphatidylinositol-4,5-bisphosphate 3-kinase (EC 2.7.1.153); phosphatidylinositol 3-kinase (EC 2.7.1.137). Genes: Pik3cd (OREARF_R11827, A0A7K6KL54)
  a 1,2-diacyl-sn-glycero-3-phospho-(1D-myo-inositol-4,5-bisphosphate) + ATP = a 1,2-diacyl-sn-glycero-3-phospho-(1D-myo-inositol-3,4,5-trisphosphate) + ADP + H(+) [RHEA:21292]
  a 1,2-diacyl-sn-glycero-3-phospho-(1D-myo-inositol) + ATP = a 1,2-diacyl-sn-glycero-3-phospho-(1D-myo-inositol-3-phosphate) + ADP + H(+) [RHEA:12709]
  1-octadecanoyl-2-(5Z,8Z,11Z,14Z)-eicosatetraenoyl-sn-glycero-3-phospho-1D-myo-inositol 4,5-bisphosphate + ATP = 1-octadecanoyl-2-(5Z,8Z,11Z,14Z-eicosatetraenoyl)-sn-glycero-3-phospho-(1D-myo-inositol 3,4,5-triphosphate) + ADP + H(+) [RHEA:43396]
Member: phosphatidylinositol-4,5-bisphosphate 3-kinase (EC 2.7.1.153); non-specific serine/threonine protein kinase (EC 2.7.11.1); phosphatidylinositol 3-kinase (EC 2.7.1.137); phosphatidylinositol-4-phosphate 3-kinase (EC 2.7.1.154). Genes: Pik3cg (OREARF_R05514, A0A7K6JXN5)
  a 1,2-diacyl-sn-glycero-3-phospho-(1D-myo-inositol-4,5-bisphosphate) + ATP = a 1,2-diacyl-sn-glycero-3-phospho-(1D-myo-inositol-3,4,5-trisphosphate) + ADP + H(+) [RHEA:21292]
  L-seryl-[protein] + ATP = O-phospho-L-seryl-[protein] + ADP + H(+) [RHEA:17989]
  a 1,2-diacyl-sn-glycero-3-phospho-(1D-myo-inositol) + ATP = a 1,2-diacyl-sn-glycero-3-phospho-(1D-myo-inositol-3-phosphate) + ADP + H(+) [RHEA:12709]
  a 1,2-diacyl-sn-glycero-3-phospho-(1D-myo-inositol 4-phosphate) + ATP = a 1,2-diacyl-sn-glycero-3-phospho-(1D-myo-inositol-3,4-bisphosphate) + ADP + H(+) [RHEA:18373]
